# Lysosome - Caproicibacter fermentans
KEGG pathway cfem04142
Organism: Caproicibacter fermentans (Prokaryotes > Bacteria > Clostridia > Caproicibacter)
Genes are placed on KEGG's reference pathway by orthology. The organism may not use every step.
Class: Cellular Processes > Transport and catabolism

## Genes
* HCR03_07220: beta-N-acetylhexosaminidase [K12373; EC 3.2.1.52]
* HCR03_03175: glycoside hydrolase family 2 protein [K01192; EC 3.2.1.25]
